Organism: Akanthomyces lecanii. Proteins placed by automatic annotation (unreviewed entries).

Sub-pathway: sulfite from sulfate
Step 1 of 3: sulfate adenylyltransferase (EC 2.7.7.4); adenylyl-sulfate kinase (EC 2.7.1.25). Genes: MET3 (LLEC1_03028, A0A179HZX3)
  sulfate + ATP + H(+) = adenosine 5'-phosphosulfate + diphosphate [RHEA:18133]
  adenosine 5'-phosphosulfate + ATP = 3'-phosphoadenylyl sulfate + ADP + H(+) [RHEA:24152]
Step 2 of 3: adenylyl-sulfate kinase (EC 2.7.1.25). Genes: LLEC1_01096 (A0A179IBD4)
  adenosine 5'-phosphosulfate + ATP = 3'-phosphoadenylyl sulfate + ADP + H(+) [RHEA:24152]

Pathway: hydrogen sulfide biosynthesis (sulfur metabolism) in Akanthomyces lecanii.
